Pathway: Pentose and glucuronate interconversions - Culex pipiens pallens (northern house mosquito)
KEGG pathway cpii00040
Organism: Culex pipiens pallens (northern house mosquito) (Eukaryotes > Animals > Insects > Diptera)
The steps and any description are KEGG's general ones. This genome's genes are matched to them by orthology.
Class: Metabolism > Carbohydrate metabolism

[Glucuronate pathway (uronate pathway) (module M00014, complete in this genome)]
1. UDP-glucose <=> UDP-glucuronate. UDP-glucose + H2O + 2 NAD+ <=> UDP-glucuronate + 2 NADH + 2 H+ (R00286, EC 1.1.1.22). Catalysed by UDPglucose 6-dehydrogenase: sgl (120424483).
2. UDP-glucuronate <=> beta-D-Glucuronoside. UDP-glucuronate + ROH <=> UDP + beta-D-Glucuronoside (R01383, EC 2.4.1.17). Catalysed by glucuronosyltransferase: 120414490, 120424426, 120424428, 120425576, 120425967, 120427935, 120419729, 120420762, 120420795, 120412652, 120412654, 120421399, 120421900, 120421901, 120421902, 120431760, 120422593, 120422626, 120423373, 120415707.
3. beta-D-Glucuronoside => D-Glucuronate. H2O + beta-D-Glucuronoside <=> D-Glucuronate + Alcohol (R01478, EC 3.2.1.31). Catalysed by beta-glucuronidase: 120420435.
4. D-Glucuronate <=> L-Gulonate. L-Gulonate + NADP+ <=> D-Glucuronate + NADPH + H+ (R01481, EC 1.1.1.2). Catalysed by alcohol dehydrogenase (NADP+): 120427184, 120430694.
5. L-Gulonate <=> 3-Dehydro-L-gulonate. L-Gulonate + NAD+ <=> 3-Dehydro-L-gulonate + NADH + H+ (R02640, EC 1.1.1.45). Catalysed by L-gulonate 3-dehydrogenase: 120431521, 120422649.
6. 3-Dehydro-L-gulonate <=> L-Xylulose. Reaction R01905. No gene is listed for this step.
7. L-Xylulose <=> Xylitol. Xylitol + NADP+ <=> L-Xylulose + NADPH + H+ (R01904, EC 1.1.1.10). Catalysed by L-xylulose reductase: 120420046.
8. Xylitol <=> D-Xylulose. Xylitol + NAD+ <=> D-Xylulose + NADH + H+ (R01896, EC 1.1.1.14). Catalysed by L-iditol 2-dehydrogenase: 120425600, 120425601, 120425602, 120425603, 120425613.
9. D-Xylulose <=> D-Xylulose 5-phosphate. ATP + D-Xylulose <=> ADP + D-Xylulose 5-phosphate (R01639, EC 2.7.1.17). Catalysed by xylulokinase: 120413326.

[Further reactions]
D-Glucose 1-phosphate => UDP-glucose. UTP + D-Glucose 1-phosphate <=> Diphosphate + UDP-glucose (R00289, EC 2.7.7.9). Catalysed by UTP--glucose-1-phosphate uridylyltransferase: UGP (120419331).
Xylitol <=> D-Xylose. Xylitol + NADP+ <=> D-Xylose + NADPH + H+ (R01431, EC 1.1.1.21). Catalysed by aldehyde reductase: 120427684, 120419472, 120428922, 120428923, 120428924, 120428925, 120428926, 120428927, 120431321.
D-Xylose => D-Xylonolactone. D-Xylose + NADP+ <=> D-Xylonolactone + NADPH + H+ (R01430, EC 1.1.1.179). Catalysed by dihydrodiol dehydrogenase / D-xylose 1-dehydrogenase (NADP): 120418645, 120413507.
D-Ribulose 5-phosphate <=> D-Xylulose 5-phosphate (R01529, EC 5.1.3.1). Catalysed by ribulose-phosphate 3-epimerase: Rpe (120423179).
D-Ribulose <=> D-Ribulose 5-phosphate. ATP + D-Ribulose <=> ADP + D-Ribulose 5-phosphate (R01526, EC 2.7.1.47). Catalysed by D-ribulokinase: 120413453.
L-Arabitol <=> L-Arabinose. L-Arabitol + NAD+ <=> L-Arabinose + NADH + H+ (R01758, EC 1.1.1.21). Catalysed by aldehyde reductase: 120427684, 120419472, 120428922, 120428923, 120428924, 120428925, 120428926, 120428927, 120431321.
L-Arabitol <=> L-Arabinose. L-Arabitol + NADP+ <=> L-Arabinose + NADPH + H+ (R01759, EC 1.1.1.21). Catalysed by aldehyde reductase: 120427684, 120419472, 120428922, 120428923, 120428924, 120428925, 120428926, 120428927, 120431321.

[Modules complete in this genome]
Glucuronate pathway (uronate pathway) (M00014)
